Protein modification > glycosylation > N-linked glycosylation > dolichol-phosphate biosynthesis > dehydro-dolichyl diphosphate synthase (DPS)
Durio zibethinus, MapMan bin assignment (PLAZA 5.0)

Identifier: 18.1.1.1.2
Parent bin: Protein modification > glycosylation > N-linked glycosylation > dolichol-phosphate biosynthesis

Genes assigned to this bin (1):
- Duzib168G1673
